Nucleotide Sugars Metabolism (SMP0087384, PW088403)

Organism: Drosophila melanogaster
Category: Metabolite Pathway / Metabolic
Propagated by homology from SMP000

Summary
Nucleotide sugars are defined as any nucleotide in which the distal phosphoric residue of a nucleoside 5'-diphosphate is in glycosidic linkage with a monosaccharide or monosaccharide derivative. There are nine sugar nucleotides and they can be classified depending on the type of the nucleoside forming them: UDP-Glc, UDP-Gal, UDP-GlcNAc, UDP-GlcUA, UDP- Xyl, GDP-Man, GDP-Fuc and CMP-NeuNAc. Turning back now to the pathway in question, namely the nucleotide sugar metabolism pathway, it should be noted that the nucleotide sugars play an important role. Indeed, they are donors of certain important residues of sugar which are vital to glycosylation and by extension tot the production of polysaccharides. This process produces the substrates for glycosyltransferases. These sugars have several additional roles. For example, nucleotide sugars serve a vital purpose as the intermediates in interconversions of nucleotide sugars that result in the creation and activation of certain sugars necessary in the glycosylation reaction in certain organisms. Moreover, the process of glycosylation is attributed mostly (though not entirely) to the endoplasmic reticulum/golgi apparatus. Logically then, due to the important role of nucleotide sugars in glycosylation, a plethora of transporters exist which displace the sugars from their point of production, the cytoplasm, to where they are needed. In the case, the endoplasmic reticulum and golgi apparatus.

Steps
1. α-D-Glucose + Adenosine triphosphate => Glucose 6-phosphate + Adenosine diphosphate; enzyme: Hexokinase type 2 (Hex-t2); EC 2.7.1.2; in Cytoplasm
2. Adenosine triphosphate + D-Galactose => Galactose 1-phosphate + Adenosine diphosphate; enzyme: Galactokinase (Galk); EC 2.7.1.6; in Cytoplasm
3. Galactose 1-phosphate + Uridine diphosphate glucose <=> Glucose 1-phosphate + Uridine diphosphategalactose; enzyme: UDP-glucose 4-epimerase (Gale); in Cytoplasm
4. Glucose 1-phosphate <=> Glucose 6-phosphate; enzyme: Phosphoglucomutase (Pgm); EC 5.4.2.2; in Cytoplasm
5. Uridine triphosphate + Glucose 1-phosphate => Uridine diphosphate glucose + Pyrophosphate; enzyme: UTP--glucose-1-phosphate uridylyltransferase (UGP); EC 2.7.7.9; in Cytoplasm
6. Water + 2 NAD + Uridine diphosphate glucose => Uridine diphosphate glucuronic acid + 2 NADH; enzyme: UDP-glucose 6-dehydrogenase (sgl); EC 1.1.1.22; in Cytoplasm
7. Uridine diphosphate glucuronic acid => Carbon dioxide + UDP-D-Xylose; enzyme: CG7979 (Uxs); EC 4.1.1.35; in Golgi apparatus
8. Glucose 1-phosphate + Uridine diphosphategalactose <=> Galactose 1-phosphate + Uridine diphosphate glucose; enzyme: Galactose-1-phosphate uridylyltransferase (Galt); EC 2.7.7.12; in Cytoplasm

Linked pathways
Galactose Metabolism (SMP0000043) via D-Galactose; Glycolysis (SMP0000040) via α-D-Glucose; Gluconeogenesis (SMP0000128) via α-D-Glucose

Proteins
Hexokinase type 2 (Hex-t2, Q9NFT8); Phosphoglucomutase (Pgm, Q9GQ80); LD36265p (UGP, A5XCL5); CG7979 (Uxs, Q9VSE8); UDP-glucose 6-dehydrogenase (sgl, Q9VRZ9); Probable galactose-1-phosphate uridylyltransferase (Galt, Q8SXN7); GH11113p (Galk, Q9VSS5); UDP-glucose 4-epimerase (Gale, Q9W0P5)

Metabolites
Adenosine diphosphate; Adenosine triphosphate; Carbon dioxide; D-Galactose; Galactose 1-phosphate; Glucose 1-phosphate; Glucose 6-phosphate; NAD; NADH; Pyrophosphate; UDP-D-Xylose; Uridine diphosphate glucose; Uridine diphosphate glucuronic acid; Uridine diphosphategalactose; Uridine triphosphate; Water; α-D-Glucose

References
PMID 11063694, PMID 10731132, PMID 12537572, PMID 12049662, PMID 11560897, PMID 11102370, PMID 12537568, PMID 9217004, PMID 9342049, PMID 9272947, PMID 12537569